RNA processing > organelle machinery > pre-mRNA splicing > mitochondrial RNA splicing > splicing factor (RUG3)
Ananas comosus, MapMan bin assignment (PLAZA 5.0)

Identifier: 16.11.4.2.2
Parent bin: RNA processing > organelle machinery > pre-mRNA splicing > mitochondrial RNA splicing

Genes assigned to this bin (1):
- Aco007476
